Nucleotide Salvage Pathway in Pseudomonas saudimassiliensis
Subsystem of EMBL GEMs Pseudomonas saudimassiliensis, a genome-scale metabolic model of Pseudomonas saudimassiliensis. It holds 78 reactions and 48 genes.
The model file names no subsystems; reactions are grouped by the subsystem or pathway that their identifiers have in BiGG, VMH, KEGG or MetaCyc, so a group may be only a fragment of its pathway.

reaction | equation | compartment | EC | gene rule | PMID
ADK1: Adenylate kinase | AMP + ATP <-> 2 ADP | cytosol | 2.7.4.3 | WP_044497953.1 | -
ADK3: Adentylate kinase (GTP) | AMP + GTP <-> ADP + GDP | cytosol | 2.7.4.4 | - | -
ADNCYC: Adenylate cyclase | ATP -> CAMP + Diphosphate | cytosol | 4.6.1.1 | WP_044498174.1 or WP_044499703.1 | -
PDE1: 3',5'-cyclic-nucleotide phosphodiesterase | CAMP + H2O -> AMP + H+ | cytosol | 3.1.4.53 | WP_044498241.1 or WP_044500079.1 | -
AMPN: AMP nucleosidase | AMP + H2O -> Adenine + Alpha-D-Ribose 5-phosphate | cytosol | 3.2.2.4 | WP_044498680.1 | -
ADPT: Adenine phosphoribosyltransferase | Adenine + 5-Phospho-alpha-D-ribose 1-diphosphate -> AMP + Diphosphate | cytosol | 2.4.2.8 | WP_044500601.1 | -
PUNP2: Purine-nucleoside phosphorylase (Deoxyadenosine) | Deoxyadenosine + Phosphate <-> 2-Deoxy-D-ribose 1-phosphate + Adenine | cytosol | 2.4.2.1 | - | -
PUNP6: Purine-nucleoside phosphorylase (Deoxyinosine) | Deoxyinosine + Phosphate <-> 2-Deoxy-D-ribose 1-phosphate + Hypoxanthine | cytosol | 2.4.2.4 | - | -
HXPRT: Hypoxanthine phosphoribosyltransferase (Hypoxanthine) | Hypoxanthine + 5-Phospho-alpha-D-ribose 1-diphosphate -> IMP + Diphosphate | cytosol | 2.4.2.8 | WP_044497588.1 | -
NTD11: 5'-nucleotidase (IMP) | H2O + IMP -> Inosine + Phosphate | cytosol | 3.1.3.5 | WP_044498143.1 or WP_044500265.1 | -
INSK: Insosine kinase | ATP + Inosine -> ADP + H+ + IMP | cytosol | 2.7.1.73 | - | -
AP4AS: Ap4A synthetase | 2 ATP + H+ -> P1,P4-Bis(5'-adenosyl) tetraphosphate + Diphosphate | cytosol | 2.7.7 | - | -
AP4AH: Ap4A hydrolase | P1,P4-Bis(5'-adenosyl) tetraphosphate + H2O -> 2 ADP + 2 H+ | cytosol | 3.6.1.41 | WP_044498817.1 | -
ATPHs: ATP amine hydrolysis (spontaneous) | ATP + H+ + H2O -> ITP + Ammonium | cytosol | 3.5.4.18 | none (spontaneous) | -
ADK4: Adentylate kinase (ITP) | AMP + ITP <-> ADP + IDP | cytosol | - | - | -
NTP10: Nucleoside-triphosphatase (ITP) | H2O + ITP -> H+ + IDP + Phosphate | cytosol | 3.6.1.5 | WP_044500104.1 | -
NTPP9: Nucleoside triphosphate pyrophosphorylase (itp) | H2O + ITP -> H+ + IMP + Diphosphate | cytosol | 3.6.1.8 | WP_044499438.1 | -
CSND: Cytosine deaminase | Cytosine + H+ + H2O -> Ammonium + Uracil | cytosol | 3.5.4.1 | WP_044499071.1 or WP_082050063.1 | -
DURADx: Dihydrouracil dehydrogenase (NAD) | 5,6-dihydrouracil + NAD+ <-> H+ + NADH + Uracil | cytosol | 1.3.1.1 | - | -
UPPRT: Uracil phosphoribosyltransferase | 5-Phospho-alpha-D-ribose 1-diphosphate + Uracil -> Diphosphate + UMP | cytosol | 2.4.2.9 | WP_044497586.1 or WP_044499446.1 | -
NTD2: 5'-nucleotidase (UMP) | H2O + UMP -> Phosphate + Uridine | cytosol | 3.1.3.5 | WP_044498143.1 or WP_044499050.1 or WP_044500265.1 | -
URIK1: Uridine kinase  ATPUridine | ATP + Uridine -> ADP + H+ + UMP | cytosol | 2.7.1.48 | - | -
UMPK: UMP kinase | ATP + UMP <-> ADP + UDP | cytosol | 2.7.4.4 | WP_044498218.1 or WP_044499939.1 | -
CYTK1: Cytidylate kinase (CMP) | ATP + CMP <-> ADP + CDP | cytosol | 2.7.4.25 | WP_044498218.1 | -
NDPK3: Nucleoside-diphosphate kinase (ATP:CDP) | ATP + CDP <-> ADP + CTP | cytosol | 2.7.4.6 | WP_036989372.1 | -
NTP5: Nucleoside-triphosphatase (CTP) | CTP + H2O -> CDP + H+ + Phosphate | cytosol | 3.6.1.5 | WP_044500104.1 | -
RNDR3: Ribonucleoside-diphosphate reductase (CDP) | CDP + Reduced thioredoxin -> DCDP + H2O + Oxidized thioredoxin | cytosol | 1.17.4.1 | WP_036989038.1 or WP_044499769.1 or WP_044501358.1 or (WP_044498633.1 and WP_044501453.1) or (WP_036989038.1 and WP_044498633.1 and WP_044501453.1) or (WP_044498633.1 and WP_044501358.1 and WP_044501453.1) or (WP_044498633.1 and WP_044501453.1 and WP_052508827.1) | -
CYTK2: Cytidylate kinase (dCMP) | ATP + DCMP <-> ADP + DCDP | cytosol | 2.7.4.25 | WP_044498218.1 | -
NDPK7: Nucleoside-diphosphate kinase (ATP:dCDP) | ATP + DCDP <-> ADP + DCTP | cytosol | 2.7.4.6 | WP_036989372.1 | -
DCTPD: DCTP deaminase | DCTP + H+ + H2O -> DUTP + Ammonium | cytosol | 3.5.4.13 | WP_044500626.1 | -
DUTPDP: DUTP diphosphatase | DUTP + H2O -> DUMP + H+ + Diphosphate | cytosol | 3.6.1.23 | WP_044499203.1 | -
NTD1: 5'-nucleotidase (dUMP) | DUMP + H2O -> Deoxyuridine + Phosphate | cytosol | 3.1.3.89 | WP_044498143.1 or WP_044499050.1 | -
DURIK1: Deoxyuridine kinase (ATP:Deoxyuridine) | ATP + Deoxyuridine -> ADP + DUMP + H+ | cytosol | 2.7.1.21 | - | -
TMDS: Thymidylate synthase | DUMP + 5,10-Methylenetetrahydrofolate -> 7,8-Dihydrofolate + DTMP | cytosol | 2.1.1.45 | WP_044498685.1 or WP_044499366.1 | -
DTMPK: DTMP kinase | ATP + DTMP <-> ADP + DTDP | cytosol | 2.7.4.9 | WP_044499787.1 | -
NDPK4: Nucleoside-diphosphate kinase (ATP:dTDP) | ATP + DTDP <-> ADP + DTTP | cytosol | 2.7.4.6 | WP_036989372.1 | -
NTPP7: Nucleoside triphosphate pyrophosphorylase (dttp) | DTTP + H2O -> DTMP + H+ + Diphosphate | cytosol | 3.6.1.19 | WP_044497952.1 | -
NTD5: 5'-nucleotidase (dTMP) | DTMP + H2O -> Phosphate + Thymidine | cytosol | 3.1.3.89 | WP_044498143.1 or WP_044499050.1 or WP_044500265.1 | -
NDPK6: Nucleoside-diphosphate kinase (ATP:dUDP) | ATP + DUDP <-> ADP + DUTP | cytosol | 2.7.4.6 | WP_036989372.1 | -
NTPP3: Nucleoside triphosphate pyrophosphorylase (dctp) | DCTP + H2O -> DCMP + H+ + Diphosphate | cytosol | 3.6.1.65 | WP_044497952.1 | -
NTD3: 5'-nucleotidase (dCMP) | DCMP + H2O -> Deoxycytidine + Phosphate | cytosol | 3.1.3.89 | WP_044498143.1 or WP_044500265.1 | -
NTPP4: Nucleoside triphosphate pyrophosphorylase (ctp) | CTP + H2O -> CMP + H+ + Diphosphate | cytosol | 3.6.1.8 | WP_044497952.1 | -
DGUNC: Diguanylate cyclase | 2 GTP -> 2 Diphosphate + Cyclic diguanosine monophosphate | cytosol | - | WP_044498471.1 or WP_044498491.1 or WP_044498576.1 or WP_044499280.1 or WP_044499868.1 or WP_044500008.1 or WP_044500215.1 or WP_082050007.1 or WP_082050023.1 or WP_082050075.1 | -
GTPHs: GTP amine hydrolysis (spontaneous) | GTP + H+ + H2O -> Ammonium + XTP | cytosol | - | none (spontaneous) | -
NTPP11: Nucleoside triphosphate pyrophosphorylase (xtp) | H2O + XTP -> H+ + Diphosphate + Xanthosine 5'-phosphate | cytosol | 3.6.1.66 | WP_044499438.1 | -
NTD10: 5'-nucleotidase (XMP) | H2O + Xanthosine 5'-phosphate -> Phosphate + Xanthosine | cytosol | 3.1.3.5 | WP_044498143.1 or WP_044500265.1 | -
GUACYC: Guanylate cyclase | GTP -> 3',5'-Cyclic GMP + Diphosphate | cytosol | 4.6.1.2 | WP_044498174.1 or WP_044499703.1 | -
PDE4: 3',5'-cyclic-nucleotide phosphodiesterase | 3',5'-Cyclic GMP + H2O -> GMP + H+ | cytosol | 3.1.4.35 | WP_044500079.1 | -
GK1: Guanylate kinase (GMP:ATP) | ATP + GMP <-> ADP + GDP | cytosol | 2.7.4.8 | WP_044499218.1 | -
NTD9: 5'-nucleotidase (GMP) | GMP + H2O -> Guanosine + Phosphate | cytosol | 3.1.3.5 | WP_044498143.1 or WP_044500265.1 | -
PUNP3: Purine-nucleoside phosphorylase (Guanosine) | Guanosine + Phosphate <-> Guanine + Alpha-D-Ribose 1-phosphate | cytosol | 2.4.2.15 | - | -
GUAPRT: Guanine phosphoribosyltransferase | Guanine + 5-Phospho-alpha-D-ribose 1-diphosphate -> GMP + Diphosphate | cytosol | 2.4.2.8 | WP_044497588.1 | -
LDGUNPD: Linear diguanylate phosphodiesterase | H2O + 5-Phosphoguanylyl(3->5)guanosine -> 2 GMP + H+ | cytosol | - | - | -
NDPK1: Nucleoside-diphosphate kinase (ATP:GDP) | ATP + GDP <-> ADP + GTP | cytosol | 2.7.4.6 | WP_036989372.1 | -
NDPK2: Nucleoside-diphosphate kinase (ATP:UDP) | ATP + UDP <-> ADP + UTP | cytosol | 2.7.4.6 | WP_036989372.1 | -
NTPP8: Nucleoside triphosphate pyrophosphorylase (utp) | H2O + UTP -> H+ + Diphosphate + UMP | cytosol | 3.6.1.8 | WP_044497952.1 | -
NNATr: Nicotinate-nucleotide adenylyltransferase | ATP + H+ + Nicotinate D-ribonucleotide <-> Deamino-NAD+ + Diphosphate | cytosol | 2.7.7.18 | WP_044500435.1 | -
NTD4: 5'-nucleotidase (CMP) | CMP + H2O -> Cytidine + Phosphate | cytosol | 3.1.3.91 | WP_044498143.1 or WP_044500265.1 | -
NTD7: 5'-nucleotidase (AMP) | AMP + H2O -> Adenosine + Phosphate | cytosol | 3.1.3.5 | WP_044498143.1 or WP_044500265.1 | -
ADNK1: Adenosine kinase | Adenosine + ATP -> ADP + AMP + H+ | cytosol | 2.7.1.74 | - | -
NTP3: Nucleoside-triphosphatase (GTP) | GTP + H2O -> GDP + H+ + Phosphate | cytosol | 3.6.5.6 | WP_044500104.1 | -
NTPP2: Nucleoside triphosphate pyrophosphorylase (gtp) | GTP + H2O -> GMP + H+ + Diphosphate | cytosol | 3.6.1.8 | WP_044497952.1 or WP_044498522.1 | -
NTPP6: Nucleoside triphosphate pyrophosphorylase (atp) | ATP + H2O -> AMP + H+ + Diphosphate | cytosol | 3.6.1.8 | WP_044497952.1 | -
RNDR1: Ribonucleoside-diphosphate reductase (ADP) | ADP + Reduced thioredoxin -> DADP + H2O + Oxidized thioredoxin | cytosol | 1.17.4.1 | WP_036989038.1 or WP_044499769.1 or WP_044501358.1 or (WP_044498633.1 and WP_044501453.1) or (WP_036989038.1 and WP_044498633.1 and WP_044501453.1) or (WP_044498633.1 and WP_044501358.1 and WP_044501453.1) or (WP_044498633.1 and WP_044501453.1 and WP_052508827.1) | -
DADK: Deoxyadenylate kinase | ATP + DAMP <-> ADP + DADP | cytosol | 2.7.4.3 | WP_044497953.1 or WP_044501470.1 | -
NDPK8: Nucleoside-diphosphate kinase (ATP:dADP) | ATP + DADP <-> ADP + DATP | cytosol | 2.7.4.6 | WP_036989372.1 | -
DATPHs: DATP amine hydrolysis (spontaneous) | DATP + H+ + H2O -> DITP + Ammonium | cytosol | - | none (spontaneous) | -
NTPP10: Nucleoside triphosphate pyrophosphorylase (ditp) | DITP + H2O -> DIMP + H+ + Diphosphate | cytosol | 3.6.1.66 | WP_044499438.1 | -
NTD12: 5'-nucleotidase (dIMP) | DIMP + H2O -> Deoxyinosine + Phosphate | cytosol | - | WP_044498143.1 | -
NTPP5: Nucleoside triphosphate pyrophosphorylase (datp) | DATP + H2O -> DAMP + H+ + Diphosphate | cytosol | 3.6.1.19 | WP_044497952.1 | -
NTD6: 5'-nucleotidase (dAMP) | DAMP + H2O -> Deoxyadenosine + Phosphate | cytosol | 3.1.3.89 | WP_044498143.1 or WP_044500265.1 | -
RNDR2: Ribonucleoside-diphosphate reductase (GDP) | GDP + Reduced thioredoxin -> DGDP + H2O + Oxidized thioredoxin | cytosol | 1.17.4.1 | WP_036989038.1 or WP_044499769.1 or WP_044501358.1 or (WP_044498633.1 and WP_044501453.1) or (WP_036989038.1 and WP_044498633.1 and WP_044501453.1) or (WP_044498633.1 and WP_044501358.1 and WP_044501453.1) or (WP_044498633.1 and WP_044501453.1 and WP_052508827.1) | -
DGK1: Deoxyguanylate kinase (dGMP:ATP) | ATP + DGMP <-> ADP + DGDP | cytosol | 2.7.4.8 | WP_044499218.1 | -
NDPK5: Nucleoside-diphosphate kinase (ATP:dGDP) | ATP + DGDP <-> ADP + DGTP | cytosol | 2.7.4.6 | WP_036989372.1 | -
NTPP1: Nucleoside triphosphate pyrophosphorylase (dgtp) | DGTP + H2O -> DGMP + H+ + Diphosphate | cytosol | 3.6.1.19 | WP_044497952.1 or WP_044498522.1 | -
NTD8: 5'-nucleotidase (dGMP) | DGMP + H2O -> Deoxyguanosine + Phosphate | cytosol | 3.1.3.89 | WP_044498143.1 or WP_044500265.1 | -
NTPTP1: Nucleoside triphosphate tripolyhydrolase | DGTP + H2O -> Deoxyguanosine + Inorganic triphosphate | cytosol | 3.1.5.1 | WP_044500763.1 | -
RNDR4: Ribonucleoside-diphosphate reductase (UDP) | Reduced thioredoxin + UDP -> DUDP + H2O + Oxidized thioredoxin | cytosol | 1.17.4.1 | WP_036989038.1 or WP_044499769.1 or WP_044501358.1 or (WP_044498633.1 and WP_044501453.1) or (WP_036989038.1 and WP_044498633.1 and WP_044501453.1) or (WP_044498633.1 and WP_044501358.1 and WP_044501453.1) or (WP_044498633.1 and WP_044501453.1 and WP_052508827.1) | -